Thiamine metabolism in Intestinimonas gabonensis
Subsystem of 1702285.3 (emmamglass/ProbioticsAndWomensHealth), a genome-scale metabolic model of Intestinimonas gabonensis. It holds 9 reactions and 11 genes.
The model file names no subsystems; reactions are grouped by the subsystem or pathway that their identifiers have in BiGG, VMH, KEGG or MetaCyc, so a group may be only a fragment of its pathway.
Identifiers like fpla:A4U99_09630 are KEGG genes, often of other species, which seem to stand in for this genome's matching genes.

- Pyruvate + H+ + Glyceraldehyde3-phosphate -> 1-deoxy-D-xylulose5-phosphate + CO2 in the cytosol. 1-Deoxy-D-Xylulose-5-Phosphate Synthase (EC 2.2.1.7), encoded by fpla:A4U99_09630.
- 4-Methyl-5--2-hydroxyethyl-thiazole + ATP <-> ADP + H+ + 4-Methyl-5--2-phosphoethyl-thiazole in the cytosol. Hydroxyethylthiazole Kinase (EC 2.7.1.50), encoded by bmet:BMMGA3_07545 or cso:CLS_18490.
- 4-Methyl-5--2-phosphoethyl-thiazole + 4-Amino-2-methyl-5-diphosphomethylpyrimidine + H+ <-> Thiamine phosphate + PPi in the cytosol. Tmp-Ppase (EC 2.5.1.3), encoded by cso:CLS_18500.
- H2O + Thiamine phosphate -> Thiamin + Phosphate + H+ in the cytosol. Rxnqt-4191.D (EC 3.1.3.-, 3.1.3.100, 3.1.3.2), encoded by fpla:A4U99_12870 or psuu:Psuf_007680 or fpla:A4U99_09225 or emt:CPZ25_010095.
- ATP + Thiamin <-> AMP + TPP + H+ in the cytosol. Thiamine Pyrophosphokinase (EC 2.7.6.2), encoded by fpla:A4U99_09230.
- H2O + TPP <-> Phosphate + H+ + Thiamine phosphate in the cytosol. Thiamin Diphosphate Phosphohydrolase (EC 3.6.1.15), encoded by psuu:Psuf_007680 or fpla:A4U99_09225 or emt:CPZ25_010095.
- Toxopyrimidine + ATP <-> ADP + H+ + 4-Amino-5-phosphomethyl-2-methylpyrimidine in the cytosol. Hydroxymethylpyrimidine Kinase (Phosphorylating) (EC 2.7.1.49), encoded by byl:A4V09_09060.
- 4-Amino-5-phosphomethyl-2-methylpyrimidine + ATP <-> ADP + 4-Amino-2-methyl-5-diphosphomethylpyrimidine in the cytosol. Hydroxymethylpyrimidine Phosphokinase (EC 2.7.4.7), encoded by byl:A4V09_09060.
- Toxopyrimidine + 4-Methyl-5--2-hydroxyethyl-thiazole -> H2O + Thiamin in the cytosol. Thiamin Hydrolase (EC 3.5.99.2), encoded by obj:EIO64_01180.